Pathway: Vitamin B6 metabolism - Desulfomicrobium orale
KEGG pathway doa00750
Organism: Desulfomicrobium orale (Prokaryotes > Bacteria > Thermodesulfobacteriota > Desulfomicrobium)
Projected from a reference pathway through KEGG orthologs, so not all of it need apply to this organism.
Class: Metabolism > Metabolism of cofactors and vitamins

## Reactions
- D-Ribose 5-phosphate + D-Glyceraldehyde 3-phosphate + L-Glutamine => Pyridoxal phosphate. D-Ribose 5-phosphate + D-Glyceraldehyde 3-phosphate + L-Glutamine <=> Pyridoxal phosphate + L-Glutamate + 3 H2O + Orthophosphate (R10089, EC 4.3.3.6). Catalysed by pyridoxal 5'-phosphate synthase pdxS subunit: AXF15_10290.
- O-Phospho-4-hydroxy-L-threonine => 4-Hydroxy-L-threonine. O-Phospho-4-hydroxy-L-threonine + H2O <=> 4-Hydroxy-L-threonine + Orthophosphate (R05086, EC 4.2.3.1). Catalysed by threonine synthase: AXF15_02010.
- Pyridoxal => Pyridoxal phosphate. ATP + Pyridoxal <=> ADP + Pyridoxal phosphate (R00174, EC 2.7.1.35). Catalysed by pyridoxine kinase: AXF15_00280.
- Pyridoxine => Pyridoxine phosphate. ATP + Pyridoxine <=> ADP + Pyridoxine phosphate (R01909, EC 2.7.1.35). Catalysed by pyridoxine kinase: AXF15_00280.
- Pyridoxamine => Pyridoxamine phosphate. ATP + Pyridoxamine <=> ADP + Pyridoxamine phosphate (R02493, EC 2.7.1.35). Catalysed by pyridoxine kinase: AXF15_00280.
